Peptidoglycan biosynthesis in Flaviaesturariibacter aridisoli

Class: Cell wall biogenesis. Proteins placed by automatic annotation (unreviewed entries).

Member: D-alanine--D-alanine ligase (EC 6.3.2.4). Genes: ddl (E0486_03695, A0A4R4E8Q6)
  2 D-alanine + ATP = D-alanyl-D-alanine + ADP + phosphate + H(+) [RHEA:11224]
Member: UDP-N-acetylmuramate dehydrogenase (EC 1.3.1.98). Genes: murB (E0486_13075, A0A4R4DYW8)
  UDP-N-acetyl-alpha-D-muramate + NADP(+) = UDP-N-acetyl-3-O-(1-carboxyvinyl)-alpha-D-glucosamine + NADPH + H(+) [RHEA:12248]
Member: glutamate racemase (EC 5.1.1.3). Genes: murI (E0486_08145, A0A4R4E432)
  L-glutamate = D-glutamate [RHEA:12813]
Member: UDP-N-acetylmuramoyl-L-alanine--D-glutamate ligase (EC 6.3.2.9). Genes: murD (E0486_11825, A0A4R4E1T2)
  UDP-N-acetyl-alpha-D-muramoyl-L-alanine + D-glutamate + ATP = UDP-N-acetyl-alpha-D-muramoyl-L-alanyl-D-glutamate + ADP + phosphate + H(+) [RHEA:16429]
Member: UDP-N-acetylglucosamine 1-carboxyvinyltransferase (EC 2.5.1.7). Genes: murA (E0486_17115, A0A4R4DUD8)
  phosphoenolpyruvate + UDP-N-acetyl-alpha-D-glucosamine = UDP-N-acetyl-3-O-(1-carboxyvinyl)-alpha-D-glucosamine + phosphate [RHEA:18681]
Member: UDP-N-acetylmuramate--L-alanine ligase (EC 6.3.2.8). Genes: murC (E0486_11810, A0A4R4DY30)
  UDP-N-acetyl-alpha-D-muramate + L-alanine + ATP = UDP-N-acetyl-alpha-D-muramoyl-L-alanine + ADP + phosphate + H(+) [RHEA:23372]
Member: UDP-N-acetylmuramoyl-L-alanyl-D-glutamate--2,6-diaminopimelate ligase (EC 6.3.2.13). Genes: murE (E0486_11835, A0A4R4DZP2)
  UDP-N-acetyl-alpha-D-muramoyl-L-alanyl-D-glutamate + meso-2,6-diaminopimelate + ATP = UDP-N-acetyl-alpha-D-muramoyl-L-alanyl-gamma-D-glutamyl-meso-2,6-diaminopimelate + ADP + phosphate + H(+) [RHEA:23676]
Member: peptidoglycan glycosyltransferase (EC 2.4.99.28). Genes: mtgA (E0486_08570, A0A4R4E1Y3)
  [GlcNAc-(1->4)-Mur2Ac(oyl-L-Ala-gamma-D-Glu-L-Lys-D-Ala-D-Ala)](n)-di-trans,octa-cis-undecaprenyl diphosphate + beta-D-GlcNAc-(1->4)-Mur2Ac(oyl-L-Ala-gamma-D-Glu-L-Lys-D-Ala-D-Ala)-di-trans,octa-cis-undecaprenyl diphosphate = [GlcNAc-(1->4)-Mur2Ac(oyl-L-Ala-gamma-D-Glu-L-Lys-D-Ala-D-Ala)](n+1)-di-trans,octa-cis-undecaprenyl diphosphate + di-trans,octa-cis-undecaprenyl diphosphate + H(+) [RHEA:23708]
Member: UDP-N-acetylmuramoyl-tripeptide--D-alanyl-D-alanine ligase (EC 6.3.2.10). Genes: murF (E0486_01115, A0A4R4EAQ5)
  D-alanyl-D-alanine + UDP-N-acetyl-alpha-D-muramoyl-L-alanyl-gamma-D-glutamyl-meso-2,6-diaminopimelate + ATP = UDP-N-acetyl-alpha-D-muramoyl-L-alanyl-gamma-D-glutamyl-meso-2,6-diaminopimeloyl-D-alanyl-D-alanine + ADP + phosphate + H(+) [RHEA:28374]
Member: phospho-N-acetylmuramoyl-pentapeptide-transferase (EC 2.7.8.13). Genes: mraY (E0486_11830, A0A4V2WMM4)
  UDP-N-acetyl-alpha-D-muramoyl-L-alanyl-gamma-D-glutamyl-meso-2,6-diaminopimeloyl-D-alanyl-D-alanine + di-trans,octa-cis-undecaprenyl phosphate = di-trans,octa-cis-undecaprenyl diphospho-N-acetyl-alpha-D-muramoyl-L-alanyl-D-glutamyl-meso-2,6-diaminopimeloyl-D-alanyl-D-alanine + UMP [RHEA:28386]
Member: undecaprenyldiphospho-muramoylpentapeptide beta-N-acetylglucosaminyltransferase (EC 2.4.1.227). Genes: murG (E0486_11815, A0A4R4DXR6)
  di-trans,octa-cis-undecaprenyl diphospho-N-acetyl-alpha-D-muramoyl-L-alanyl-D-glutamyl-meso-2,6-diaminopimeloyl-D-alanyl-D-alanine + UDP-N-acetyl-alpha-D-glucosamine = di-trans,octa-cis-undecaprenyl diphospho-[N-acetyl-alpha-D-glucosaminyl-(1->4)]-N-acetyl-alpha-D-muramoyl-L-alanyl-D-glutamyl-meso-2,6-diaminopimeloyl-D-alanyl-D-alanine + UDP + H(+) [RHEA:31227]
Other members. Genes: E0486_17960 (A0A4R4DSJ6), E0486_14450 (A0A4R4DZW5), E0486_11895 (A0A4R4E2W0), E0486_01735 (A0A4R4E8E1), E0486_09560 (A0A4V2WMS6)
